Glyoxylate and dicarboxylate metabolism in Pantoea vagans

Class: Carbohydrate metabolism. Proteins placed by automatic annotation (unreviewed entries).

Member: 2-dehydro-3-deoxy-phosphogluconate aldolase (EC 4.1.2.14). Genes: LK04_07455 (A0A0U3UQQ9)
  2-dehydro-3-deoxy-6-phospho-D-gluconate = D-glyceraldehyde 3-phosphate + pyruvate [RHEA:17089]
